A pathway in Pan troglodytes.

Steps of the pathway (the order is not curated; it follows the arrows of the diagram):
1. (Receptor Tyrosine Kinases, G Protein-coupled Receptors, HRAS, NRAS, KRAS) leads to PIK3CA:PIK3CB:PIK3R1:PIK3R2:PIK3R3:PIK3CG complex (dashed line)
2. PI3K inhibitors inhibits PIK3CA:PIK3CB:PIK3R1:PIK3R2:PIK3R3:PIK3CG complex
3. PDK1 leads to AKT1
4. AKT1 leads to (FOXO3, FOXO1, BAD, CDKN1B, GSK3B, FOXO4)
5. AKT1 inhibits TSC2
6. AKT1 leads to NOS3
7. TSC2 inhibits RHEB
8. RHEB leads to mTORC1 (MLST8:RPTOR:MTOR complex)
9. mTORC1 (MLST8:RPTOR:MTOR complex) leads to RB1CC1:ULK1:ATG13 complex
10. mTORC1 (MLST8:RPTOR:MTOR complex) leads to TFEB
11. mTORC1 (MLST8:RPTOR:MTOR complex) leads to GSK3B
12. mTORC1 (MLST8:RPTOR:MTOR complex) leads to GRB10
13. mTORC1 (MLST8:RPTOR:MTOR complex) inhibits 4EBP1
14. AKT inhibitors inhibits AKT1
15. ATP site mTOR inhibitors inhibits mTORC2 (MLST8:MTOR:RICTOR:MAPKAP1 complex)
16. ATP site mTOR inhibitors inhibits mTORC1
17. mTORC2 (MLST8:MTOR:RICTOR:MAPKAP1 complex) leads to AKT1
18. Allosteric mTOR inhibitors inhibits mTORC1 (dashed line)
19. PIP2 leads to PIP3 (catalysed by PIK3CA:PIK3CB:PIK3R1:PIK3R2:PIK3R3:PIK3CG complex)
20. PIP3 leads to PIP2 (catalysed by PTEN)
21. PIP3 leads to AKT1

Gene products (31): TSC2, MLST8, NOS3, GRB10, RPTOR, FOXO3, AKT1, TFEB, FOXO1, RB1CC1, PTEN, BAD, ULK1, PDK1, MTOR, CDKN1B, GSK3B, ATG13, RHEB, RICTOR, FOXO4, PIK3CA, PIK3CB, PIK3R1, PIK3R2, PIK3R3, PIK3CG, HRAS, NRAS, KRAS, MAPKAP1

Small molecules: PIP3 (HMDB0010147), PIP2 (HMDB0010035)

This is the pathway: PI3K-AKT-mTOR signaling and therapeutic opportunities in prostate cancer
Pan troglodytes pathway, WikiPathways WP3844
This pathway was inferred from Homo sapiens pathway WP3844.gpml (WP3844_r137124) with a 91.0% conversion rate.
Classified as: signaling pathway; prostate cancer; disease pathway; phosphatidylinositol 3-kinase signaling pathway; phosphatidylinositol 3-kinase-Akt signaling pathway; cancer pathway

This pathway is based on figure 1 from Merritt et al. (See Bibliography). The PI3K-AKT-mTOR signaling pathway has been shown to have a significant correlation with the development of castration-resistant prostate cancer. The signaling pathway regulates many cellular processes such as protein synthesis, proliferation, survival, metabolism, and differentiation, all factors that would increase a cancerous cell's ability to survive. Scientists have explored the use of various inhibitors for different parts of the signaling pathway, and have been faced with varying success. 


Proteins on this pathway have targeted assays available via the CPTAC Assay Portal.

References:
- Merritt P Edlind et al. (2014) PI3K-AKT-mTOR singaling in prostate cancer progression and androgen deprivation therapy resistance NIH. PMID 24759575